Monobactam biosynthesis - Streptomyces chartreusis
KEGG pathway scha00261
Organism: Streptomyces chartreusis (Prokaryotes > Bacteria > Actinomycetota > Streptomyces)
Genes are placed on KEGG's reference pathway by orthology. The organism may not use every step.
Class: Metabolism > Biosynthesis of other secondary metabolites

Reactions
L-4-Hydroxyphenylglycine + L-Arginine + L-Serine => Nocardicin G. 5 ATP + 3 L-4-Hydroxyphenylglycine + L-Arginine + L-Serine + H2O <=> 5 AMP + 5 Diphosphate + Nocardicin G + L-4-Hydroxyphenylglycyl-L-arginine (R10880). Catalysed by MbtH protein: CP983_01480, CP983_41540, CP983_14045, CP983_18390.
L-Aspartate => 4-Phospho-L-aspartate. ATP + L-Aspartate <=> ADP + 4-Phospho-L-aspartate (R00480, EC 2.7.2.4). Catalysed by aspartate kinase: CP983_19780.
Sulfate => Adenylyl sulfate. ATP + Sulfate <=> Diphosphate + Adenylyl sulfate (R00529, EC 2.7.7.4). Catalysed by sulfate adenylyltransferase subunit 1: CP983_09595, CP983_10705; sulfate adenylyltransferase subunit 2: cysD (CP983_09590), cysD (CP983_10700).
Pyruvate + L-Aspartate 4-semialdehyde => (2S,4S)-4-Hydroxy-2,3,4,5-tetrahydrodipicolinate. L-Aspartate 4-semialdehyde + Pyruvate <=> (2S,4S)-4-Hydroxy-2,3,4,5-tetrahydrodipicolinate + H2O (R10147, EC 4.3.3.7). Catalysed by 4-hydroxy-tetrahydrodipicolinate synthase: dapA (CP983_33050), CP983_33205, dapA (CP983_11860), CP983_29150.
(2S,4S)-4-Hydroxy-2,3,4,5-tetrahydrodipicolinate => 2,3,4,5-Tetrahydrodipicolinate. 2,3,4,5-Tetrahydrodipicolinate + NAD+ + H2O <=> (2S,4S)-4-Hydroxy-2,3,4,5-tetrahydrodipicolinate + NADH + H+ (R04198, EC 1.17.1.8). Catalysed by 4-hydroxy-tetrahydrodipicolinate reductase: CP983_11885.
(2S,4S)-4-Hydroxy-2,3,4,5-tetrahydrodipicolinate => 2,3,4,5-Tetrahydrodipicolinate. 2,3,4,5-Tetrahydrodipicolinate + NADP+ + H2O <=> (2S,4S)-4-Hydroxy-2,3,4,5-tetrahydrodipicolinate + NADPH + H+ (R04199, EC 1.17.1.8). Catalysed by 4-hydroxy-tetrahydrodipicolinate reductase: CP983_11885.
L-Tyrosine + 4-Hydroxyphenylglyoxylate => L-4-Hydroxyphenylglycine + 3-(4-Hydroxyphenyl)pyruvate. 4-Hydroxyphenylglyoxylate + L-Tyrosine <=> L-4-Hydroxyphenylglycine + 3-(4-Hydroxyphenyl)pyruvate (R06626, EC 2.6.1.103). Catalysed by (S)-3,5-dihydroxyphenylglycine transaminase: CP983_01440, CP983_10840.
3-(4-Hydroxyphenyl)pyruvate => (S)-4-Hydroxymandelate. 3-(4-Hydroxyphenyl)pyruvate + Oxygen <=> (S)-4-Hydroxymandelate + CO2 (R06632, EC 1.13.11.46). Catalysed by 4-hydroxymandelate synthase: hppD (CP983_01445), hppD (CP983_10855).
(S)-4-Hydroxymandelate => 4-Hydroxyphenylglyoxylate. (S)-4-Hydroxymandelate + Oxygen <=> 4-Hydroxyphenylglyoxylate + Hydrogen peroxide (R06633, EC 1.1.3.46). Catalysed by 4-hydroxymandelate oxidase: CP983_01450, CP983_10835.

Other genes on the map
CP983_19775: aspartate-semialdehyde dehydrogenase [K00133; EC 1.2.1.11]
CP983_28245: aspartate-semialdehyde dehydrogenase [K00133; EC 1.2.1.11]
